Organism: Mycobacterium europaeum. Proteins placed by automatic annotation (unreviewed entries).

Sub-pathway: (R,R)-butane-2,3-diol from pyruvate
Step 2 of 3: acetolactate decarboxylase (EC 4.1.1.5). Genes: BN000_03985 (A0A0U1DJM7)
  (2S)-2-acetolactate + H(+) = (R)-acetoin + CO2 [RHEA:21580]

Pathway: (R,R)-butane-2,3-diol biosynthesis (polyol metabolism) in Mycobacterium europaeum.
